RrC1868_p3 targets
Raphanus raphanistrum, PlantRegMap

Method: promoter scan with the factor's binding motif, no further support

Genes with the motif in their promoter (1333):
RrC1002_p1, RrC10040_p3, RrC1006_p5, RrC1008_p5, RrC1009_p2, RrC10108_p3, RrC10111_p1, RrC10148_p1, RrC10151_p2, RrC10167_p1, RrC10188_p1, RrC1022_p3, RrC10238_p1, RrC1025_p4, RrC10264_p1, RrC10270_p2, RrC10275_p3, RrC10311_p2, RrC1031_p2, RrC10328_p1, RrC1034_p7, RrC1034_p8, RrC10401_p2, RrC1041_p1, RrC10457_p1,
RrC1052_p1, RrC1052_p4, RrC10552_p1, RrC1058_p1, RrC10601_p1, RrC1060_p2, RrC1060_p6, RrC10618_p1, RrC1061_p3, RrC1064_p1, RrC1064_p2, RrC10658_p1, RrC10716_p1, RrC10723_p1, RrC10727_p1, RrC1073_p3, RrC10756_p1, RrC1076_p2, RrC10772_p1, RrC10784_p1, RrC1081_p1, RrC10847_p2, RrC1084_p7, RrC10890_p4, RrC10896_p2,
RrC108_p1, RrC1095_p3, RrC1095_p4, RrC10960_p2, RrC10982_p2, RrC10986_p1, RrC109_p1, RrC11040_p1, RrC11040_p2, RrC11060_p2, RrC11087_p2, RrC110_p11, RrC110_p5, RrC110_p7, RrC1110_p5, RrC1111_p6, RrC1120_p7, RrC11221_p1, RrC11221_p2, RrC1124_p4, RrC11298_p1, RrC1131_p3, RrC11330_p1, RrC11386_p2, RrC1139_p1,
RrC1143_p4, RrC11474_p2, RrC11479_p1, RrC11497_p2, RrC11499_p1, RrC1151_p4, RrC1151_p5, RrC11528_p1, RrC11536_p1, RrC11576_p2, RrC11592_p2, RrC1159_p2, RrC11627_p1, RrC11723_p2, RrC11728_p2, RrC1173_p2, RrC11743_p1, RrC11815_p1, RrC11839_p2, RrC1186_p2, RrC11880_p2, RrC11899_p2, RrC1190_p4, RrC11942_p2, RrC11993_p1,
RrC12014_p1, RrC1205_p2, RrC12070_p1, RrC1212_p4, RrC12155_p2, RrC12162_p2, RrC12247_p1, RrC1225_p3, RrC12272_p1, RrC1227_p2, RrC12308_p1, RrC12338_p1, RrC12373_p1, RrC12403_p2, RrC12442_p1, RrC12451_p1, RrC12466_p2, RrC12472_p1, RrC12481_p2, RrC1249_p1, RrC12598_p1, RrC12629_p1, RrC12638_p2, RrC12662_p2, RrC12675_p2,
RrC12679_p1, RrC12685_p3, RrC126_p9, RrC1271_p2, RrC12808_p2, RrC12837_p1, RrC1283_p2, RrC12849_p2, RrC1284_p7, RrC1285_p5, RrC1286_p4, RrC12875_p1, RrC1290_p4, RrC1291_p3, RrC12992_p1, RrC12_p5, RrC1303_p1, RrC1303_p6, RrC13067_p1, RrC1308_p4, RrC130_p7, RrC1312_p2, RrC1312_p3, RrC1316_p4, RrC13178_p1,
RrC1318_p7, RrC13247_p1, RrC13265_p1, RrC1326_p2, RrC132_p3, RrC1332_p2, RrC1333_p2, RrC13341_p1, RrC13352_p2, RrC13371_p1, RrC1341_p3, RrC1342_p2, RrC13483_p1, RrC134_p1, RrC1350_p4, RrC1358_p1, RrC1358_p2, RrC13608_p1, RrC1361_p3, RrC1362_p5, RrC1364_p2, RrC13651_p1, RrC1365_p5, RrC13699_p1, RrC1369_p1,
RrC13711_p1, RrC13723_p1, RrC13730_p1, RrC13752_p1, RrC1377_p4, RrC1378_p2, RrC13799_p1, RrC137_p8, RrC13807_p1, RrC13807_p2, RrC13821_p1, RrC1382_p1, RrC1382_p4, RrC13852_p1, RrC13852_p2, RrC13874_p1, RrC1388_p2, RrC138_p3, RrC13928_p1, RrC1392_p1, RrC1395_p4, RrC13985_p1, RrC139_p12, RrC139_p8, RrC13_p6,
RrC14021_p1, RrC1407_p1, RrC140_p6, RrC14106_p2, RrC14176_p2, RrC14186_p3, RrC14198_p1, RrC1421_p3, RrC14255_p1, RrC1426_p4, RrC1429_p2, RrC1431_p4, RrC1433_p3, RrC14346_p1, RrC14404_p1, RrC14444_p1, RrC14450_p1, RrC14488_p1, RrC14503_p1, RrC14586_p1, RrC14591_p1, RrC145_p5, RrC14602_p1, RrC14625_p1, RrC14626_p1,
RrC1465_p4, RrC1469_p3, RrC14778_p1, RrC147_p2, RrC147_p7, RrC14815_p1, RrC14841_p1, RrC14855_p1, RrC14855_p2, RrC14889_p1, RrC1488_p2, RrC14890_p1, RrC1494_p5, RrC14968_p1, RrC14978_p1, RrC149_p6, RrC149_p9, RrC14_p9, RrC15006_p1, RrC150_p5, RrC1510_p1, RrC15158_p1, RrC15162_p1, RrC1516_p7, RrC151_p13,
RrC1521_p4, RrC1525_p3, RrC15266_p1, RrC1526_p6, RrC15285_p1, RrC1532_p3, RrC15340_p1, RrC1540_p3, RrC15493_p1, RrC154_p12, RrC154_p5, RrC15520_p2, RrC15564_p1, RrC156_p3, RrC1575_p2, RrC1578_p2, RrC15866_p1, RrC15896_p1, RrC1589_p4, RrC15901_p2, RrC1590_p2, RrC1590_p4, RrC15939_p2, RrC15956_p1, RrC15959_p1,
RrC15978_p1, RrC15994_p1, RrC16027_p1, RrC1603_p2, RrC1603_p3, RrC16095_p1, RrC1612_p3, RrC1616_p2, RrC16209_p1, RrC16212_p2, RrC1630_p1, RrC1635_p3, RrC16377_p1, RrC16380_p1, RrC16389_p2, RrC1641_p2, RrC16446_p2, RrC16488_p1, RrC16500_p1, RrC16501_p1, RrC1650_p3, RrC1651_p1, RrC16522_p1, RrC16537_p1, RrC16550_p2,
RrC16552_p1, RrC1656_p1, RrC1660_p1, RrC16621_p1, RrC16647_p1, RrC1664_p4, RrC16657_p1, RrC1665_p1, RrC16662_p1, RrC16666_p1, RrC1666_p3, RrC166_p1, RrC166_p3, RrC1673_p3, RrC167_p2, RrC16814_p1, RrC16917_p1, RrC1694_p1, RrC1696_p3, RrC1698_p2, RrC16999_p1, RrC17028_p1, RrC1704_p2, RrC17123_p1, RrC1717_p6,
RrC17194_p1, RrC17195_p1, RrC1721_p5, RrC17284_p1, RrC17288_p1, RrC1730_p1, RrC1733_p2, RrC17358_p1, RrC17367_p1, RrC173_p7, RrC17408_p1, RrC17508_p2, RrC17518_p2, RrC1751_p1, RrC1751_p4, RrC17542_p3, RrC1754_p3, RrC1758_p4, RrC17690_p1, RrC17708_p1, RrC1777_p2, RrC177_p1, RrC177_p8, RrC177_p9, RrC17819_p1,
RrC17879_p1, RrC1787_p3, RrC1787_p4, RrC17915_p1, RrC1794_p6, RrC1795_p1, RrC17961_p1, RrC17984_p1, RrC17984_p2, RrC1799_p3, RrC17_p2, RrC17_p5, RrC1804_p7, RrC180_p3, RrC1811_p2, RrC1817_p3, RrC18197_p1, RrC18229_p2, RrC1822_p1, RrC18274_p1, RrC18319_p1, RrC1834_p2, RrC1838_p3, RrC18398_p2, RrC183_p1,
RrC183_p7, RrC1841_p5, RrC18469_p1, RrC18580_p1, RrC18612_p1, RrC18652_p1, RrC18713_p1, RrC18786_p1, RrC187_p1, RrC187_p3, RrC18811_p1, RrC18881_p1, RrC18887_p1, RrC18911_p1, RrC18982_p1, RrC19022_p1, RrC1902_p4, RrC190_p5, RrC1910_p2, RrC1913_p4, RrC19156_p1, RrC1919_p6, RrC1921_p4, RrC1926_p3, RrC19275_p1,
RrC1927_p1, RrC19307_p1, RrC19351_p1, RrC1936_p1, RrC19388_p1, RrC1945_p1, RrC1945_p3, RrC194_p1, RrC195_p5, RrC19605_p1, RrC19606_p1, RrC19623_p1, RrC1962_p2, RrC1964_p2, RrC19673_p1, RrC196_p8, RrC19761_p2, RrC19766_p1, RrC19784_p1, RrC19792_p1, RrC197_p5, RrC19803_p1, RrC1982_p3, RrC1982_p5, RrC1985_p5,
RrC1988_p4, RrC198_p2, RrC1997_p3, RrC1999_p1, RrC199_p4, RrC19_p12, RrC19_p8, RrC20018_p1, RrC2003_p1, RrC2006_p1, RrC2008_p6, RrC20109_p1, RrC201_p2, RrC2020_p3, RrC2021_p2, RrC2021_p7, RrC2031_p6, RrC20345_p1, RrC2049_p1, RrC20516_p2, RrC2051_p1, RrC20545_p1, RrC2059_p3, RrC2079_p3, RrC20846_p1,
RrC208_p7, RrC208_p8, RrC2102_p4, RrC2103_p1, RrC2105_p2, RrC210_p8, RrC210_p9, RrC2113_p3, RrC21148_p1, RrC2126_p1, RrC2139_p3, RrC21411_p1, RrC21531_p1, RrC2153_p1, RrC2155_p1, RrC21610_p1, RrC21615_p1, RrC2161_p2, RrC21704_p1, RrC21704_p2, RrC21758_p1, RrC21793_p2, RrC21796_p1, RrC2179_p5, RrC217_p1,
RrC2181_p1, RrC21826_p1, RrC2208_p1, RrC22126_p1, RrC2213_p3, RrC22159_p1, RrC2218_p2, RrC22198_p1, RrC2225_p1, RrC2232_p1, RrC2235_p5, RrC22368_p1, RrC2241_p4, RrC2242_p2, RrC22500_p1, RrC22676_p1, RrC22745_p2, RrC227_p4, RrC22842_p1, RrC2287_p2, RrC228_p10, RrC2290_p2, RrC2294_p1, RrC2296_p1, RrC23019_p1,
RrC2303_p3, RrC2304_p1, RrC2307_p4, RrC230_p5, RrC2311_p2, RrC2311_p3, RrC23198_p1, RrC231_p5, RrC23280_p1, RrC23308_p1, RrC2334_p2, RrC2335_p4, RrC23393_p1, RrC2343_p6, RrC2350_p2, RrC2350_p3, RrC2356_p2, RrC23596_p1, RrC23618_p1, RrC2365_p4, RrC2368_p1, RrC236_p1, RrC236_p4, RrC236_p6, RrC238_p4,
RrC23_p11, RrC2400_p1, RrC2400_p2, RrC240_p2, RrC2414_p1, RrC24222_p1, RrC24276_p1, RrC2428_p3, RrC24330_p1, RrC2435_p2, RrC2441_p4, RrC2460_p3, RrC2461_p4, RrC2462_p1, RrC24668_p1, RrC2471_p2, RrC2474_p4, RrC24769_p1, RrC2480_p1, RrC2481_p4, RrC2482_p5, RrC2486_p3, RrC24881_p1, RrC24924_p1, RrC2497_p2,
RrC249_p5, RrC2501_p1, RrC2508_p1, RrC2515_p2, RrC2522_p3, RrC25238_p2, RrC2525_p1, RrC2526_p1, RrC2534_p2, RrC2535_p4, RrC2539_p3, RrC2542_p3, RrC25544_p1, RrC25544_p2, RrC2562_p2, RrC2563_p1, RrC2566_p3, RrC25698_p1, RrC25760_p1, RrC2576_p3, RrC257_p3, RrC2580_p2, RrC25815_p1, RrC25865_p1, RrC25886_p1,
RrC25_p9, RrC2606_p1, RrC2615_p1, RrC26180_p1, RrC2624_p5, RrC262_p9, RrC26331_p1, RrC2634_p3, RrC2634_p5, RrC2644_p2, RrC2653_p2, RrC26619_p1, RrC2663_p3, RrC2671_p3, RrC2677_p2, RrC2679_p1, RrC2686_p2, RrC26_p10, RrC26_p9, RrC2702_p3, RrC2715_p2, RrC2719_p1, RrC271_p2, RrC2729_p8, RrC273_p7,
RrC27421_p1, RrC27530_p1, RrC275_p6, RrC2764_p2, RrC276_p2, RrC27775_p1, RrC277_p4, RrC2787_p1, RrC278_p3, RrC2804_p3, RrC2806_p3, RrC2806_p5, RrC280_p2, RrC2812_p2, RrC2816_p4, RrC28172_p1, RrC2823_p1, RrC2823_p2, RrC2840_p2, RrC28415_p1, RrC2851_p4, RrC2857_p1, RrC2862_p2, RrC28757_p1, RrC28768_p1,
RrC2878_p2, RrC2883_p3, RrC28_p8, RrC2904_p2, RrC2909_p3, RrC29167_p1, RrC292_p4, RrC29360_p1, RrC2943_p1, RrC2943_p3, RrC294_p4, RrC295_p9, RrC2976_p3, RrC2978_p2, RrC2982_p1, RrC298_p4, RrC29922_p1, RrC3004_p1, RrC300_p4, RrC3014_p1, RrC3014_p3, RrC302_p7, RrC3031_p1, RrC3032_p2, RrC303_p6,
RrC3042_p4, RrC3049_p2, RrC30533_p1, RrC3055_p1, RrC3058_p2, RrC3062_p1, RrC3079_p2, RrC30812_p1, RrC3097_p4, RrC309_p7, RrC30_p7, RrC3100_p2, RrC3105_p1, RrC3105_p3, RrC311_p10, RrC3120_p3, RrC31273_p1, RrC3131_p3, RrC313_p13, RrC3143_p3, RrC3161_p1, RrC3167_p1, RrC316_p1, RrC317_p1, RrC317_p4,
RrC3186_p1, RrC318_p8, RrC3190_p1, RrC31920_p1, RrC31975_p1, RrC320_p1, RrC322_p8, RrC322_p9, RrC324_p8, RrC3250_p1, RrC3253_p2, RrC3255_p1, RrC3255_p4, RrC3265_p2, RrC3296_p3, RrC3297_p1, RrC32_p11, RrC32_p15, RrC32_p2, RrC32_p7, RrC3309_p3, RrC330_p4, RrC33148_p1, RrC3317_p4, RrC332_p3,
RrC3334_p2, RrC3337_p1, RrC3349_p3, RrC334_p8, RrC3351_p3, RrC335_p1, RrC335_p3, RrC33613_p1, RrC3362_p3, RrC33750_p1, RrC3376_p1, RrC33915_p1, RrC3395_p2, RrC3397_p2, RrC33_p6, RrC33_p9, RrC34110_p1, RrC343_p3, RrC3444_p2, RrC34584_p1, RrC346_p2, RrC346_p4, RrC3482_p3, RrC3483_p2, RrC34994_p1,
RrC3505_p5, RrC3507_p2, RrC3512_p1, RrC35178_p1, RrC3521_p3, RrC3524_p1, RrC3539_p3, RrC3544_p1, RrC3544_p2, RrC35854_p1, RrC3605_p1, RrC36110_p1, RrC36118_p1, RrC3614_p3, RrC361_p2, RrC361_p5, RrC363_p5, RrC3646_p2, RrC364_p2, RrC364_p6, RrC365_p7, RrC365_p9, RrC3664_p3, RrC3668_p1, RrC3674_p3,
RrC36791_p1, RrC36810_p1, RrC370_p4, RrC37213_p1, RrC3729_p1, RrC3729_p2, RrC372_p2, RrC3736_p1, RrC3739_p3, RrC3749_p2, RrC3751_p2, RrC375_p5, RrC3760_p4, RrC37625_p1, RrC3768_p1, RrC37743_p1, RrC3775_p4, RrC37778_p1, RrC3780_p2, RrC37883_p1, RrC378_p7, RrC3794_p2, RrC3795_p2, RrC37_p10, RrC380_p7,
RrC380_p8, RrC3810_p1, RrC3816_p2, RrC3822_p5, RrC3824_p1, RrC3831_p3, RrC383_p7, RrC384_p4, RrC3851_p1, RrC3851_p2, RrC3851_p3, RrC3872_p1, RrC387_p1, RrC3888_p1, RrC38938_p1, RrC3893_p2, RrC38_p5, RrC3900_p1, RrC3902_p2, RrC3906_p1, RrC3920_p3, RrC39236_p1, RrC39320_p1, RrC39330_p1, RrC394_p12,
RrC3950_p1, RrC395_p1, RrC395_p4, RrC397_p9, RrC39813_p1, RrC3986_p1, RrC3999_p3, RrC3999_p4, RrC39_p2, RrC3_p2, RrC3_p6, RrC3_p7, RrC4025_p3, RrC4038_p2, RrC4041_p2, RrC4043_p2, RrC404_p5, RrC4050_p1, RrC4058_p4, RrC4078_p1, RrC407_p3, RrC4093_p2, RrC40_p6, RrC4120_p2, RrC412_p1,
RrC4138_p3, RrC4139_p1, RrC413_p5, RrC4149_p2, RrC4150_p3, RrC4158_p1, RrC4161_p2, RrC4166_p3, RrC419_p2, RrC41_p13, RrC4201_p2, RrC4225_p1, RrC4246_p2, RrC42488_p1, RrC4250_p1, RrC4253_p4, RrC4262_p1, RrC4283_p1, RrC4293_p1, RrC42943_p1, RrC4296_p2, RrC4309_p2, RrC430_p10, RrC432_p4, RrC43363_p1,
RrC4339_p3, RrC4341_p2, RrC434_p4, RrC4356_p1, RrC435_p4, RrC4371_p1, RrC4378_p1, RrC4380_p3, RrC438_p3, RrC4407_p1, RrC4414_p2, RrC4418_p3, RrC4419_p2, RrC4420_p1, RrC4434_p2, RrC4436_p1, RrC4447_p3, RrC4457_p4, RrC4474_p4, RrC4486_p1, RrC448_p8, RrC4495_p1, RrC4520_p1, RrC4541_p2, RrC4541_p3,
RrC4554_p1, RrC4554_p2, RrC4556_p4, RrC455_p8, RrC4565_p1, RrC4565_p2, RrC4585_p2, RrC4591_p4, RrC4596_p1, RrC4601_p2, RrC4601_p3, RrC46259_p1, RrC4625_p1, RrC4627_p1, RrC4635_p1, RrC46389_p1, RrC465_p4, RrC4667_p2, RrC4674_p1, RrC4678_p1, RrC469_p4, RrC4700_p3, RrC470_p4, RrC4716_p1, RrC473_p2,
RrC4758_p1, RrC4758_p2, RrC4760_p1, RrC4760_p2, RrC4763_p2, RrC4766_p5, RrC4767_p1, RrC478_p6, RrC4790_p2, RrC4800_p2, RrC4804_p1, RrC4812_p1, RrC481_p1, RrC48223_p1, RrC484_p3, RrC4861_p3, RrC4866_p2, RrC4887_p1, RrC488_p5, RrC48_p9, RrC4910_p2, RrC49116_p1, RrC4917_p2, RrC4924_p5, RrC4938_p1,
RrC4942_p1, RrC4965_p2, RrC5014_p1, RrC5019_p1, RrC502_p1, RrC5047_p4, RrC5052_p2, RrC5061_p1, RrC506_p10, RrC507_p3, RrC507_p4, RrC5086_p2, RrC5086_p3, RrC5088_p1, RrC5095_p2, RrC511_p4, RrC5121_p1, RrC5147_p2, RrC5168_p2, RrC5192_p3, RrC519_p5, RrC5208_p2, RrC520_p1, RrC520_p4, RrC520_p5,
RrC5213_p1, RrC521_p6, RrC5228_p2, RrC522_p3, RrC522_p4, RrC525_p7, RrC5263_p2, RrC5274_p1, RrC5279_p2, RrC5287_p2, RrC52_p6, RrC5305_p1, RrC5306_p1, RrC530_p9, RrC5315_p2, RrC53288_p1, RrC5340_p2, RrC534_p2, RrC5356_p2, RrC5368_p2, RrC5378_p2, RrC5380_p1, RrC5382_p3, RrC538_p1, RrC53_p4,
RrC542_p2, RrC5440_p2, RrC5450_p2, RrC545_p4, RrC546_p7, RrC547_p4, RrC547_p5, RrC547_p6, RrC5496_p1, RrC5498_p1, RrC54_p12, RrC5519_p2, RrC5546_p1, RrC5556_p4, RrC5594_p3, RrC55_p13, RrC5602_p2, RrC5603_p1, RrC5604_p4, RrC560_p5, RrC5614_p2, RrC561_p1, RrC5625_p3, RrC5660_p2, RrC5665_p1,
RrC5667_p1, RrC5675_p1, RrC567_p5, RrC57028_p1, RrC5707_p2, RrC570_p6, RrC5740_p1, RrC5751_p1, RrC5756_p3, RrC575_p4, RrC5771_p1, RrC5779_p1, RrC5783_p2, RrC5801_p3, RrC5804_p3, RrC5840_p1, RrC586_p1, RrC5872_p1, RrC5874_p1, RrC5879_p1, RrC587_p2, RrC588_p4, RrC5892_p4, RrC58_p1, RrC58_p5,
RrC590_p2, RrC5957_p2, RrC596_p4, RrC5991_p2, RrC5994_p2, RrC5996_p2, RrC5996_p3, RrC599_p4, RrC59_p6, RrC6003_p1, RrC603_p5, RrC603_p6, RrC6046_p1, RrC605_p3, RrC60733_p1, RrC608_p5, RrC6103_p1, RrC6108_p2, RrC6114_p4, RrC6120_p1, RrC6141_p1, RrC6144_p2, RrC6154_p2, RrC6184_p3, RrC6187_p1,
RrC620_p4, RrC6232_p1, RrC6235_p1, RrC6235_p2, RrC6243_p1, RrC6248_p2, RrC6263_p2, RrC6315_p2, RrC6319_p2, RrC632_p6, RrC6337_p1, RrC6340_p3, RrC6354_p1, RrC6356_p1, RrC6396_p1, RrC63_p15, RrC63_p4, RrC63_p9, RrC6409_p3, RrC6416_p1, RrC6417_p1, RrC6428_p1, RrC644_p1, RrC6453_p2, RrC6455_p1,
RrC645_p2, RrC647_p8, RrC6508_p2, RrC6524_p1, RrC652_p1, RrC6549_p3, RrC655_p2, RrC6576_p3, RrC6586_p1, RrC6595_p3, RrC6642_p1, RrC6649_p1, RrC6655_p2, RrC6661_p2, RrC666_p4, RrC6672_p1, RrC6691_p3, RrC669_p2, RrC66_p11, RrC66_p5, RrC6729_p1, RrC6757_p2, RrC676_p5, RrC6775_p3, RrC6779_p3,
RrC6787_p2, RrC67_p2, RrC6808_p1, RrC6812_p2, RrC6851_p2, RrC6884_p1, RrC68_p4, RrC692_p4, RrC6957_p4, RrC6965_p2, RrC6982_p4, RrC7000_p2, RrC7004_p1, RrC700_p1, RrC7030_p2, RrC704_p1, RrC7055_p2, RrC7057_p3, RrC706_p5, RrC7073_p2, RrC7084_p3, RrC7097_p2, RrC70_p1, RrC7120_p2, RrC7135_p1,
RrC713_p2, RrC713_p5, RrC7162_p2, RrC7173_p3, RrC718_p7, RrC7195_p3, RrC7201_p2, RrC7250_p2, RrC7270_p1, RrC7270_p2, RrC7281_p2, RrC728_p7, RrC7309_p3, RrC7316_p1, RrC731_p5, RrC7325_p2, RrC7329_p3, RrC7365_p2, RrC7390_p2, RrC73_p2, RrC7410_p1, RrC7412_p2, RrC7448_p1, RrC7458_p2, RrC746_p1,
RrC746_p2, RrC7483_p1, RrC7510_p2, RrC7525_p1, RrC754_p3, RrC7564_p2, RrC7573_p2, RrC7577_p4, RrC7581_p3, RrC7589_p2, RrC758_p1, RrC758_p3, RrC7598_p1, RrC760_p7, RrC763_p4, RrC763_p5, RrC7643_p2, RrC764_p3, RrC7659_p1, RrC765_p2, RrC766_p4, RrC7672_p1, RrC767_p2, RrC7680_p2, RrC7683_p3,
RrC770_p5, RrC7715_p1, RrC7728_p1, RrC7747_p1, RrC7750_p2, RrC7761_p1, RrC7767_p1, RrC778_p1, RrC7810_p2, RrC7822_p1, RrC7852_p3, RrC7856_p2, RrC786_p2, RrC789_p8, RrC790_p2, RrC7916_p2, RrC7921_p5, RrC7921_p6, RrC792_p8, RrC7941_p1, RrC7951_p1, RrC795_p4, RrC7972_p1, RrC7981_p1, RrC7998_p1,
RrC799_p7, RrC8000_p2, RrC8077_p1, RrC8093_p1, RrC809_p2, RrC80_p1, RrC8110_p2, RrC8119_p2, RrC811_p4, RrC8123_p3, RrC8164_p2, RrC8174_p1, RrC8174_p2, RrC8229_p1, RrC8248_p2, RrC824_p2, RrC824_p3, RrC8258_p1, RrC8293_p2, RrC8306_p1, RrC8313_p1, RrC8351_p2, RrC8367_p1, RrC8367_p2, RrC836_p7,
RrC8403_p1, RrC8422_p1, RrC8433_p2, RrC843_p4, RrC8443_p1, RrC8462_p2, RrC8463_p1, RrC849_p5, RrC8506_p3, RrC8538_p1, RrC8551_p1, RrC8566_p1, RrC856_p6, RrC8573_p1, RrC8584_p2, RrC85_p3, RrC8609_p1, RrC860_p3, RrC861_p1, RrC863_p4, RrC8676_p1, RrC8697_p1, RrC870_p2, RrC8714_p1, RrC875_p2,
RrC8776_p1, RrC8808_p2, RrC8812_p1, RrC8820_p1, RrC8835_p1, RrC8866_p3, RrC8868_p1, RrC8890_p2, RrC8911_p2, RrC8914_p1, RrC892_p4, RrC894_p5, RrC895_p5, RrC8961_p1, RrC8970_p1, RrC9029_p1, RrC9042_p1, RrC9050_p1, RrC9084_p1, RrC9086_p3, RrC909_p5, RrC90_p6, RrC912_p4, RrC9170_p1, RrC9189_p1,
RrC9201_p2, RrC9211_p2, RrC9212_p1, RrC921_p2, RrC922_p4, RrC9242_p1, RrC926_p5, RrC9286_p1, RrC9292_p1, RrC9316_p1, RrC932_p4, RrC933_p4, RrC933_p5, RrC936_p5, RrC937_p1, RrC938_p2, RrC9395_p1, RrC941_p7, RrC9467_p1, RrC946_p5, RrC946_p6, RrC94_p5, RrC9522_p3, RrC9528_p2, RrC952_p3,
RrC952_p6, RrC9563_p1, RrC956_p6, RrC958_p2, RrC95_p10, RrC95_p2, RrC9608_p2, RrC9618_p1, RrC961_p4, RrC9668_p1, RrC9672_p1, RrC967_p1, RrC9707_p1, RrC9723_p1, RrC9740_p1, RrC9781_p1, RrC9791_p2, RrC9799_p3, RrC9823_p2, RrC982_p2, RrC9857_p1, RrC9874_p1, RrC9875_p1, RrC987_p3, RrC98_p4,
RrC9906_p2, RrC990_p3, RrC9953_p1, RrC998_p1, RrC998_p2, RrC9_p1, RrC9_p11, RrC9_p12
